Organism: Amborella trichopoda
Source: MapMan bin assignment (PLAZA 5.0)

Genes assigned to this bin (1):
- ATR0789G023

MapMan bin: Coenzyme metabolism > iron-sulfur cluster assembly machinery > mitochondrial ISC system > transfer phase > scaffold protein (ISC-A)
Identifier: 7.11.2.2.1
Parent bin: Coenzyme metabolism > iron-sulfur cluster assembly machinery > mitochondrial ISC system > transfer phase
